One subsystem of EMBL GEMs Aliterella atlantica CENA595, a genome-scale metabolic model of Aliterella atlantica CENA595: 3 reactions and 1 gene.
The model file names no subsystems; reactions are grouped by the subsystem or pathway that their identifiers have in BiGG, VMH, KEGG or MetaCyc, so a group may be only a fragment of its pathway.

1. L-2,3,4,5-tetrahydrodipicolinate N2-acetyltransferase, EC 2.3.1.89
   Acetyl-CoA + H2O + 2,3,4,5-Tetrahydrodipicolinate -> CoA + N-Acetyl-L-2-amino-6-oxopimelate  (cytosol)
   Genes: WP_045053262.1

2. E N-acetyl-L,L-diaminopimelate aminotransferase, EC 2.6.1.-
   L-Glutamate + N-Acetyl-L-2-amino-6-oxopimelate <-> 2-Oxoglutarate + N6-Acetyl-LL-2,6-diaminoheptanedioate  (cytosol)

3. N-acetyl-L,L-diaminopimelate deacetylase, EC 3.5.1.47
   H2O + N6-Acetyl-LL-2,6-diaminoheptanedioate <-> LL-2,6-Diaminoheptanedioate + Acetate  (cytosol)

Subsystem: Lysine biosynthesis